Organism: Pisum sativum

Inferred computationally, by protein orthology, from the curated rice pathway; names of forms and residue numbers follow that pathway's proteins.

Steps:

1. 2'-hydroxygenistein+dimethylallyl-PP->2,3-dehydrokievitone+diphosphate
Inputs: 2'-hydroxygenistein + DMAPP
Outputs: 2,3-dehydrokievitone + PPi
Compartment: cytosol
Catalyst: Psat1g172160 [plastid stroma], dimethylallyltranstransferase activity (EC 2.5.1.1)
Where:
  DMAPP = prenyl diphosphate

Genes (1): Psat1g172160

These steps make up the pathway: Kievitone biosynthesis
Plant Reactome R-PSA-1119569

Parent pathway: Secondary metabolism